# Q0JQX3
Organism: Oryza sativa Japonica Group

Ligands in cell-cell communication lists:
1. Os02g0740700: listed by PlantPhoneDB; from orthologs
2. Q67VB1: listed by PlantPhoneDB; from orthologs